Organism: Roseicitreum antarcticum ZS2-28, genome GCF_014681765.1 (Alphaproteobacteria); 7 of 10 orthologous groups of one pathway present.

- ThrA, Homoserine dehydrogenase (COG0460; EC 1.1.1.3): H9529_RS01410 (WP_092885834.1, 428 aa)
- MetA, Homoserine O-succinyltransferase (COG1897; EC 2.3.1.46): H9529_RS02755 (WP_092891344.1, 305 aa)
- MetC, Cystathionine gamma-synthase (COG0626; EC 2.5.1.48): H9529_RS13885 (WP_092885188.1, 393 aa)
- MET17, O-acetylhomoserine sulfhydrylase (COG2873; EC 2.5.1.49): H9529_RS10110 (WP_092890229.1, 427 aa)
- MetH1, Methionine synthase I (cobalamin-dependent), methyltransferase domain (COG0646; EC 2.1.1.13): H9529_RS04550 (WP_092889306.1, 337 aa)
- MetH2, Methionine synthase I, cobalamin-binding domain (COG1410; EC 2.1.1.13): H9529_RS15790 (WP_092886799.1, 330 aa)
- MetK, S-adenosylmethionine synthetase (COG0192; EC 2.5.1.6): H9529_RS02025 (WP_092886034.1, 388 aa)
Not found in this genome: MET2 (COG2021), MetE (COG0620), MetK2 (COG1812)

Pathway or system: Methionine biosynthesis.
